A KEGG organism pathway
Organism: Nyctereutes procyonoides (raccoon dog) (Eukaryotes > Animals > Mammals > Carnivora)
Projected from a reference pathway through KEGG orthologs, so not all of it need apply to this organism.

Interactions and regulation (reference wiring, genes placed by orthology)
- CRB3 binds PARD6G group (PARD6G, PARD6B, PARD6A, 129514473 [PARD6]) and PALS1.
- PARD6G group binds PALS1 and PRKCI/PRKCZ.
- PRKCI/PRKCZ binds AMOT/AMOTL1/AMOTL2.
- PRKCI/PRKCZ activates PARD3 and LLGL1/LLGL2 by phosphorylation.
- AMOT/AMOTL1/AMOTL2 inhibits 129519443 [ARHGAP17].
- 129519443 [ARHGAP17] inhibits CDC42/129520729 [CDC42] and RAC1.
- PARD3 inhibits TIAM1.
- TIAM1 activates RAC1.
- LLGL1/LLGL2 binds DLG1 and SCRIB.
- PALS1 binds MPP4, PATJ and MPDZ.
- PATJ binds AMOT/AMOTL1/AMOTL2.
- MPDZ binds AMOT/AMOTL1/AMOTL2.
- CDC42/129520729 [CDC42] activates PARD6G group.
- PPP2CA group (PPP2CA, PPP2CB, PPP2R1B, PPP2R1A, PPP2R2A, PPP2R2D, PPP2R2C, PPP2R2B) inhibits PRKCI/PRKCZ by dephosphorylation.
- NF2 inhibits AMOT/AMOTL1/AMOTL2.
- CLDN12 group (CLDN12, CLDN5, CLDN8, CLDN17, CLDN14, CLDN24, CLDN22, CLDN25, CLDN7, CLDN16, CLDN1, CLDN11, CLDN20, CLDN18, CLDN23, CLDN10, CLDN34, CLDN2, CLDN15, CLDN3, CLDN4, CLDN6, CLDN9, CLDN19) binds CLDN12 group.
- CLDN12 group binds TJP3, PARD3 and TJP1.
- TJP3 binds PATJ.
- TJP1 binds TJAP1.
- TJAP1 binds the complex of DLG3 + DLG2.
- TJP1 binds CGN and CGNL1.
- CGN activates GATA4.
- CGN inhibits ARHGEF2.
- ARHGEF2 activates RHOA.
- RHOA activates GATA4.
- GATA4 induces expression of CLDN12 group.
- CGNL1 inhibits ARHGEF2.
- OCLN binds OCLN.
- OCLN binds PARD3 and TJP1.
- F11R/JAM2/JAM3 binds F11R/JAM2/JAM3.
- F11R/JAM2/JAM3 binds PARD3 and TJP1.
- POPDC1 binds POPDC1.
- POPDC1 binds TJP1.
- NEDD4/129495404 [NEDD4L]/129514443 [NEDD4L] ubiquitinates DLG3.
- MARVELD3 binds MARVELD3.
- MARVELD3 inhibits MAP3K1.
- MAP3K1 activates MAPK9/MAPK10/MAPK8 by phosphorylation.
- MAPK9/MAPK10/MAPK8 activates JUN by phosphorylation.
- JUN induces expression of 129515126 [CD1] group (129515126 [CD1], 129515243 [CD1], 129515244 [CD1], 129515269 [CD1], 129515271 [CD1], 129515282 [CD1], 129515289 [CD1], 129515355 [CD1], 129515089 [CD1]).
- TJP1 inhibits YBX3.
- CFTR binds TJP1 and NHERF1.
- NHERF1 binds EZR/RDX/MSN.
- EZR/RDX/MSN binds ACTG1/ACTB.
- HSPA4 inhibits TJP1.
- The complex of CDK4 + SYMPK + YBX3 binds CDK4.
- The complex of CDK4 + SYMPK + YBX3 activates CCND1.
- The complex of CDK4 + SYMPK + YBX3 induces expression of PCNA.
- The complex of CDK4 + SYMPK + YBX3 represses expression of ERBB2 and RUNX1.
- Calcium cation activates MAP3K5.
- MAP3K5 activates MAP2K7.
- MAP2K7 activates MAPK9/MAPK10/MAPK8.
- MAPK9/MAPK10/MAPK8 activates SRC.
- SRC activates TJP1 and OCLN by phosphorylation.
- PRKCE activates EZR/RDX/MSN by phosphorylation.
- TJP1 binds HCLS1/CTTN and VASP.
- CGN binds 129521669 [ARHGEF18].
- 129521669 [ARHGEF18] activates RHOA.
- 129521669 [ARHGEF18] binds PATJ.
- RHOA activates ROCK1/ROCK2.
- ROCK1/ROCK2 activates MYL2.
- HCLS1/CTTN binds ACTR2 group (ACTR2, ACTR3, ACTR3B, ARPC5, ARPC5L, ARPC4, ARPC3, ARPC1A, ARPC1B, ARPC2, 129513049 [ARPC5]), ACTG1/ACTB and WHAMM/WAS.
- PPP2CA group inhibits OCLN by dephosphorylation.
- The complex of ACTR2 group + ACTG1/ACTB + WHAMM/WAS binds ACTR2 group.
- PARD3 activates PATJ.
- RAB13/129508054 [RAB13] inhibits PRKACB/PRKACA.
- PRKACB/PRKACA activates VASP by phosphorylation.
- IGSF5 binds IGSF5.
- IGSF5 binds MAGI1.
- MAGI1 binds SYNPO and ACTN1/ACTN4.
- ACTN1/ACTN4 binds MICALL2.
- MICALL2 binds RAB8A/RAB8B and RAB13/129508054 [RAB13].
- PRKCI/PRKCZ inhibits EPB41L4B by phosphorylation.
- PRKCI/PRKCZ binds PARD6G group.
- PRKCI/PRKCZ activates STK11 by phosphorylation.
- EPB41L4B activates 129521669 [ARHGEF18].
- STK11 activates PRKAA2 group (PRKAA2, PRKAA1, PRKAB1, PRKAB2, PRKAG2, PRKAG3, PRKAG1) by phosphorylation.
- STK11 activates 129521669 [ARHGEF18].
- PRKAA2 group indirectly activates MYL2 by phosphorylation.
- MYL2 activates MYH10 group (MYH10, MYH14, MYH9, MYH11, MYL6B, MYL6, MYL9, 129503326 [MYL9], 129508903 [MYL12], 129509061 [MYL12], 129505623 [MYL12]).
- ACTG1/ACTB binds SYNPO and ACTN1/ACTN4.
- MARVELD2 binds MARVELD2.
- MARVELD2 binds TJP1 and TUBA8 group (TUBA8, TUBA4A, TUBAL3, 129508060 [TUBA], 129505966 [TUBA], 129506205 [TUBA], 129507883 [TUBA], 129522967 [TUBA], 129517335 [TUBA], 129517394 [TUBA], 129517395 [TUBA]).
- TUBA8 group activates CDC42/129520729 [CDC42].
- CDC42/129520729 [CDC42] activates WHAMM/WAS.
- WHAMM/WAS binds ACTR2 group and ACTG1/ACTB.
- ACTR2 group binds ACTG1/ACTB.
- TJP1 binds TUBA8 group.
- F11R binds F11R.
- F11R binds AFDN.
- AFDN binds TJP1/TJP2 and RAP1A.
- RAP1A indirectly activates ITGB1.
- TJP1/TJP2 binds RAPGEF2.
- RAPGEF2 activates RAP2C.
- RAP2C inhibits RHOA.
- F11R binds RAPGEF6 and TJP1/TJP2.
- RAPGEF6 activates RAP1A.

Genes
- CRB3 (129521508): protein crumbs homolog 3 [K06090]
- CLDN12 (129498277): claudin-12 [K06087]
- CLDN5 (129507981): claudin-5 [K06087]
- CLDN8 (129502205): claudin-8 [K06087]
- CLDN17 (129502206): claudin-17 [K06087]
- CLDN14 (129502242): claudin-14 [K06087]
- CLDN24 (129503524): putative claudin-24 [K06087]
- CLDN22 (129503551): claudin-22 [K06087]
- CLDN25 (129496924): putative claudin-25 [K06087]
- CLDN7 (129497353): claudin-7 [K06087]
- CLDN16 (129498373): claudin-16 [K06087]
- CLDN1 (129498594): claudin-1 [K06087]
- CLDN11 (129498684): claudin-11 [K06087]
- CLDN20 (129499842): claudin-20 [K06087]
- CLDN18 (129506919): claudin-18 isoform X1 [K06087]
- CLDN23 (129516015): claudin-23 [K06087]
- CLDN10 (129516275): claudin-10 isoform X1 [K06087]
- CLDN34 (129517593): claudin-34 [K06087]
- CLDN2 (129517699): claudin-2 isoform X1 [K06087]
- CLDN15 (129519147): claudin-15 isoform X1 [K06087]
- CLDN3 (129519748): claudin-3 [K06087]
- CLDN4 (129519929): claudin-4 [K06087]
- CLDN6 (129520065): claudin-6 [K06087]
- CLDN9 (129520153): claudin-9 [K06087]
- CLDN19 (129520738): claudin-19 [K06087]
- OCLN (129513692): occludin isoform X1 [K06088]
- F11R (129515203): junctional adhesion molecule A isoform X1 [K06089]
- JAM2 (129502038): junctional adhesion molecule B isoform X1 [K06735]
- JAM3 (129497867): junctional adhesion molecule C [K06785]
- POPDC1 (129513087): blood vessel epicardial substance [K21108]
- 129520729: cell division control protein 42 homolog [K04393]
- CDC42 (129514007): cell division control protein 42 homolog isoform X1 [K04393]
- PARD6G (129495434): partitioning defective 6 homolog gamma [K06093]
- PARD6B (129496141): partitioning defective 6 homolog beta [K06093]
- PARD6A (129497767): partitioning defective 6 homolog alpha isoform X1 [K06093]
- 129514473: partitioning defective 6 homolog gamma-like [K06093]
- PALS1 (129496012): protein PALS1 isoform X1 [K06091]
- MPP4 (129522691): MAGUK p55 subfamily member 4 [K21109]
- TJP3 (129522425): tight junction protein ZO-3 isoform X1 [K06097]
- PATJ (129497135): inaD-like protein isoform X1 [K06092]
- MPDZ (129494770): multiple PDZ domain protein isoform X1 [K06095]
- PRKCZ (129497722): protein kinase C zeta type isoform X1 [K18952; EC 2.7.11.13]
- PRKCI (129498642): protein kinase C iota type isoform X1 [K06069; EC 2.7.11.13]
- AMOT (129518207): angiomotin isoform X1 [K16819]
- AMOTL1 (129506813): angiomotin-like protein 1 isoform X1 [K06104]
- AMOTL2 (129507061): angiomotin-like protein 2 isoform X1 [K06104]
- 129519443: rho GTPase-activating protein 17 isoform X1 [K20638]
- RAC1 (129519689): ras-related C3 botulinum toxin substrate 1 isoform X1 [K04392]
- NF2 (129507527): merlin isoform X1 [K16684]
- LLGL1 (129497125): lethal(2) giant larvae protein homolog 1 [K06094]
- LLGL2 (129512263): LLGL scribble cell polarity complex component 2 isoform X1 [K06094]
- DLG1 (129503650): disks large homolog 1 isoform X1 [K12076]
- SCRIB (129502594): LOW QUALITY PROTEIN: protein scribble homolog [K16175]
- PPP2CA (129495162): serine/threonine-protein phosphatase 2A catalytic subunit alpha isoform [K04382; EC 3.1.3.16]
- PPP2CB (129515674): serine/threonine-protein phosphatase 2A catalytic subunit beta isoform [K04382; EC 3.1.3.16]
- PPP2R1B (129496920): serine/threonine-protein phosphatase 2A 65 kDa regulatory subunit A beta isoform [K03456]
- PPP2R1A (129500198): serine/threonine-protein phosphatase 2A 65 kDa regulatory subunit A alpha isoform isoform X1 [K03456]
- PPP2R2A (129493701): serine/threonine-protein phosphatase 2A 55 kDa regulatory subunit B alpha isoform [K04354]
- PPP2R2D (129523403): serine/threonine-protein phosphatase 2A 55 kDa regulatory subunit B delta isoform isoform X1 [K04354]
- PPP2R2C (129510133): protein phosphatase 2, regulatory subunit B, gamma isoform X1 [K04354]
- PPP2R2B (129514136): serine/threonine-protein phosphatase 2A 55 kDa regulatory subunit B beta isoform isoform X1 [K04354]
- PARD3 (129499040): partitioning defective 3 homolog isoform X1 [K04237]
- TIAM1 (129501991): rho guanine nucleotide exchange factor TIAM1 [K05731]
- TJP1 (129510301): tight junction protein ZO-1 isoform X1 [K05701]
- TJAP1 (129512929): tight junction-associated protein 1 isoform X1 [K06105]
- DLG2 (129506643): disks large homolog 2 isoform X1 [K12075]
- DLG3 (129518267): disks large homolog 3 isoform X1 [K21098]
- NEDD4 (129506290): E3 ubiquitin-protein ligase NEDD4 isoform X1 [K10591; EC 2.3.2.26]
- 129495404: E3 ubiquitin-protein ligase NEDD4-like isoform X1 [K13305; EC 2.3.2.26]
- 129514443: E3 ubiquitin-protein ligase NEDD4-like isoform X1 [K13305; EC 2.3.2.26]
- CGN (129501480): cingulin [K06102]
- CGNL1 (129506209): cingulin-like protein 1 [K21110]
- ARHGEF2 (129508858): rho guanine nucleotide exchange factor 2 isoform X1 [K12791]
- RHOA (129521354): transforming protein RhoA [K04513]
- GATA4 (129493670): transcription factor GATA-4 [K09183]
- MARVELD3 (129496974): MARVEL domain-containing protein 3 isoform X1 [K21099]
- MAP3K1 (129513743): mitogen-activated protein kinase kinase kinase 1 isoform X1 [K04416; EC 2.7.11.25]
- MAPK9 (129494670): mitogen-activated protein kinase 9 isoform X1 [K04440; EC 2.7.11.24]
- MAPK10 (129501796): mitogen-activated protein kinase 10 isoform X1 [K04440; EC 2.7.11.24]
- MAPK8 (129522825): mitogen-activated protein kinase 8 isoform X1 [K04440; EC 2.7.11.24]
- JUN (129497811): transcription factor Jun [K04448]
- 129515126: T-cell surface glycoprotein CD1a-like [K06448]
- 129515243: T-cell surface glycoprotein CD1a-like [K06448]
- 129515244: T-cell surface glycoprotein CD1a-like isoform X1 [K06448]
- 129515269: T-cell surface glycoprotein CD1e, membrane-associated-like isoform X1 [K06448]
- 129515271: T-cell surface glycoprotein CD1c-like [K06448]
- 129515282: T-cell surface glycoprotein CD1a-like isoform X1 [K06448]
- 129515289: T-cell surface glycoprotein CD1b-like isoform X1 [K06448]
- 129515355: antigen-presenting glycoprotein CD1d-like [K06448]
- 129515089: T-cell surface glycoprotein CD1a-like isoform X1 [K06448]
- CFTR (129502846): cystic fibrosis transmembrane conductance regulator [K05031; EC 5.6.1.6]
- CDK4 (129511485): cyclin-dependent kinase 4 [K02089; EC 2.7.11.22]
- YBX3 (129517117): Y-box-binding protein 3 isoform X1 [K06099]
- SYMPK (129500187): symplekin [K06100]
- PCNA (129494188): proliferating cell nuclear antigen [K04802]
- CCND1 (129502968): G1/S-specific cyclin-D1 [K04503]
- ERBB2 (129505762): receptor tyrosine-protein kinase erbB-2 isoform X1 [K05083; EC 2.7.10.1]
- RUNX1 (129502033): runt-related transcription factor 1 isoform X1 [K08367]
- HSPA4 (129494758): heat shock 70 kDa protein 4 [K09489]
- NHERF1 (129506904): Na(+)/H(+) exchange regulatory cofactor NHE-RF1 [K13365]
- EZR (129500164): ezrin isoform X1 [K08007]
- RDX (129496711): radixin isoform X1 [K05762]
- MSN (129518616): moesin [K05763]
- PRKCE (129511727): protein kinase C epsilon type isoform X1 [K18050; EC 2.7.11.13]
- ACTG1 (129508542): actin, cytoplasmic 2 [K05692]
- ACTB (129519522): actin, cytoplasmic 1 [K05692]
- CACNA1D (129521343): voltage-dependent L-type calcium channel subunit alpha-1D [K04851]
- MAP3K5 (129509222): LOW QUALITY PROTEIN: mitogen-activated protein kinase kinase kinase 5 [K04426; EC 2.7.11.25]
- MAP2K7 (129521885): dual specificity mitogen-activated protein kinase kinase 7 isoform X1 [K04431; EC 2.7.12.2]
- SRC (129494438): proto-oncogene tyrosine-protein kinase Src [K05704; EC 2.7.10.2]
- HCLS1 (129503798): hematopoietic lineage cell-specific protein [K06106]
- CTTN (129500293): src substrate cortactin isoform X1 [K06106]
- ACTR2 (129511728): actin-related protein 2 [K17260]
- ACTR3 (129503998): actin-related protein 3 [K18584]
- ACTR3B (129515891): actin-related protein 3B isoform X1 [K18584]
- ARPC1A (129519746): actin-related protein 2/3 complex subunit 1A [K05757]
- ARPC1B (129520087): actin-related protein 2/3 complex subunit 1B [K05757]
- ARPC2 (129522943): actin-related protein 2/3 complex subunit 2 [K05758]
- ARPC3 (129508098): actin-related protein 2/3 complex subunit 3 [K05756]
- ARPC4 (129522295): actin-related protein 2/3 complex subunit 4 [K05755]
- ARPC5 (129506046): actin-related protein 2/3 complex subunit 5 [K05754]
- ARPC5L (129516354): actin-related protein 2/3 complex subunit 5-like protein [K05754]
- 129513049: actin-related protein 2/3 complex subunit 5-like protein [K05754]
- WHAMM (129510251): LOW QUALITY PROTEIN: WASP homolog-associated protein with actin, membranes and microtubules [K20479]
- WAS (129518251): actin nucleation-promoting factor WAS isoform X1 [K05747]
- VASP (129500860): vasodilator-stimulated phosphoprotein isoform X1 [K06274]
- PRKACB (129519960): cAMP-dependent protein kinase catalytic subunit beta isoform X1 [K04345; EC 2.7.11.11]
- PRKACA (129521768): cAMP-dependent protein kinase catalytic subunit alpha isoform X1 [K04345; EC 2.7.11.11]
- 129508054: ras-related protein Rab-13-like [K06109]
- RAB13 (129508721): ras-related protein Rab-13 isoform X1 [K06109]
- 129521669: rho guanine nucleotide exchange factor 18-like isoform X1 [K21066]
- ROCK1 (129508826): rho-associated protein kinase 1 isoform X1 [K04514; EC 2.7.11.39]
- ROCK2 (129510900): rho-associated protein kinase 2 isoform X1 [K17388; EC 2.7.11.39]
- MYL2 (129508394): myosin regulatory light chain 2, ventricular/cardiac muscle isoform [K10351]
- EPB41L4B (129494828): band 4.1-like protein 4B isoform X1 [K21111]
- STK11 (129521527): serine/threonine-protein kinase STK11 isoform X1 [K07298; EC 2.7.11.1]
- PRKAA2 (129497187): 5'-AMP-activated protein kinase catalytic subunit alpha-2 isoform X1 [K07198; EC 2.7.11.31]
- PRKAA1 (129509489): 5'-AMP-activated protein kinase catalytic subunit alpha-1 isoform X1 [K07198; EC 2.7.11.31]
- PRKAB1 (129508196): 5'-AMP-activated protein kinase subunit beta-1 [K07199]
- PRKAB2 (129501380): 5'-AMP-activated protein kinase subunit beta-2 isoform X1 [K07199]
- PRKAG2 (129515690): 5'-AMP-activated protein kinase subunit gamma-2 isoform X1 [K07200]
- PRKAG3 (129523044): 5'-AMP-activated protein kinase subunit gamma-3 [K07200]
- PRKAG1 (129517320): 5'-AMP-activated protein kinase subunit gamma-1 isoform X1 [K07200]
- MYH10 (129496805): myosin-10 isoform X1 [K10352]
- MYH14 (129500427): myosin-14 isoform X1 [K10352]
- MYH9 (129511292): myosin-9 [K10352]
- MYH11 (129519313): myosin-11 isoform X1 [K10352]
- MYL6B (129511638): myosin light chain 6B [K12751]
- MYL6 (129511639): myosin light polypeptide 6 isoform X1 [K12751]
- MYL9 (129493897): myosin regulatory light polypeptide 9 [K12755]
- 129503326: myosin regulatory light polypeptide 9-like isoform X1 [K12755]
- 129508903: myosin regulatory light polypeptide 9 [K12757]
- 129509061: myosin regulatory light chain 12B [K12757]
- 129505623: myosin regulatory light chain 12B-like [K12757]
- IGSF5 (129501989): immunoglobulin superfamily member 5 isoform X1 [K06786]
- MAGI1 (129521438): membrane-associated guanylate kinase, WW and PDZ domain-containing protein 1 isoform X1 [K05631]
- SYNPO (129509658): synaptopodin isoform X1 [K21112]
- ACTN1 (129495874): alpha-actinin-1 isoform X1 [K05699]
- ACTN4 (129500278): alpha-actinin-4 [K05699]
- MICALL2 (129520104): MICAL-like protein 2 isoform X1 [K21068]
- RAB8A (129521621): ras-related protein Rab-8A [K07901]
- RAB8B (129506424): ras-related protein Rab-8B [K07902]
- RAPGEF6 (129494521): rap guanine nucleotide exchange factor 6 isoform X1 [K08020]
- RAP1A (129501387): ras-related protein Rap-1A [K04353]
- ITGB1 (129499050): integrin beta-1 [K05719]
- AFDN (129499893): afadin isoform X1 [K05702]
- TJP2 (129500844): LOW QUALITY PROTEIN: tight junction protein ZO-2 [K06098]
- RAPGEF2 (129516844): rap guanine nucleotide exchange factor 2 isoform X1 [K08018]
- RAP2C (129518707): ras-related protein Rap-2c [K07839]
- MARVELD2 (129513585): MARVEL domain-containing protein 2 isoform X1 [K17291]
- 129508060: tubulin alpha-3 chain [K07374]
- TUBA8 (129503404): tubulin alpha-8 chain [K07374]
- 129505966: tubulin alpha-8 chain [K07374]
- 129506205: tubulin alpha-1A chain-like [K07374]
- 129507883: tubulin alpha-3 chain isoform X1 [K07374]
- TUBA4A (129522834): tubulin alpha-4A chain [K07374]
- 129522967: tubulin alpha-1B chain-like [K07374]
- 129517335: tubulin alpha-1B chain [K07374]
- 129517394: tubulin alpha-1A chain [K07374]
- 129517395: tubulin alpha-1C chain [K07374]
- TUBAL3 (129514115): tubulin alpha chain-like 3 [K07374]

Compounds on the reference map, across all species
Calcium cation

Name of this pathway: Tight junction - Nyctereutes procyonoides (raccoon dog)
KEGG pathway npo04530
Class: Cellular Processes > Cellular community - eukaryotes

Tight junctions (TJs) are essential for establishing a selectively permeable barrier to diffusion through the paracellular space between neighboring cells. TJs are composed of at least three types of transmembrane protein -occludin, claudin and junctional adhesion molecules (JAMs)- and a cytoplasmic 'plaque' consisting of many different proteins that form large complexes. These are proposed to be involved in junction assembly, barrier regulation, cell polarity, gene transcription, and other pathways.

Related pathways
- Adherens junction; Regulation of actin cytoskeleton
